Dca14520 targets
Dianthus caryophyllus, PlantRegMap

Method: promoter scan with the factor's binding motif, no further support

Genes with the motif in their promoter (614):
Dca46333, Dca22554, Dca48545, Dca48718, Dca46384, Dca11605, Dca14061, Dca23635, Dca54818, Dca25793, Dca31764, Dca53433, Dca24405, Dca21468, Dca47871, Dca34550, Dca44706, Dca46678, Dca18065, Dca40318, Dca21614, Dca40245, Dca60666, Dca35088, Dca21324,
Dca24001, Dca17229, Dca36088, Dca25768, Dca48283, Dca18552, Dca7494, Dca12332, Dca4376, Dca43997, Dca12394, Dca56147, Dca58528, Dca54034, Dca20401, Dca54537, Dca39741, Dca47024, Dca11312, Dca19789, Dca29217, Dca55232, Dca32416, Dca42412, Dca13000,
Dca47142, Dca13278, Dca59122, Dca60426, Dca19221, Dca52856, Dca27696, Dca43798, Dca57293, Dca11689, Dca56559, Dca11549, Dca15335, Dca7414, Dca13738, Dca49165, Dca34568, Dca56900, Dca36333, Dca16153, Dca41051, Dca10296, Dca42083, Dca23532, Dca60574,
Dca28493, Dca48265, Dca49163, Dca5436, Dca3217, Dca46150, Dca52833, Dca53354, Dca42660, Dca35333, Dca56079, Dca23679, Dca36892, Dca46485, Dca56109, Dca60195, Dca59952, Dca38726, Dca57910, Dca24751, Dca31321, Dca18624, Dca60627, Dca4020, Dca4964,
Dca7776, Dca11253, Dca20167, Dca29443, Dca45593, Dca56639, Dca25665, Dca60842, Dca29105, Dca47290, Dca58872, Dca48122, Dca32759, Dca4713, Dca57968, Dca51241, Dca56175, Dca916, Dca18658, Dca29782, Dca46385, Dca60105, Dca16138, Dca13468, Dca29518,
Dca53017, Dca61839, Dca26866, Dca27476, Dca33319, Dca36859, Dca30441, Dca3505, Dca39369, Dca12979, Dca54923, Dca35904, Dca14599, Dca35510, Dca20994, Dca12115, Dca38858, Dca3941, Dca25188, Dca27310, Dca30198, Dca11081, Dca16934, Dca11728, Dca17837,
Dca54858, Dca24998, Dca61504, Dca40326, Dca3789, Dca1373, Dca6108, Dca24550, Dca61494, Dca20603, Dca23393, Dca22654, Dca42357, Dca28050, Dca3558, Dca29568, Dca6731, Dca38278, Dca11754, Dca39099, Dca62178, Dca60702, Dca16044, Dca10879, Dca50757,
Dca18722, Dca58790, Dca49525, Dca23396, Dca61739, Dca22316, Dca40712, Dca44950, Dca55227, Dca32625, Dca42051, Dca61968, Dca24038, Dca61976, Dca27855, Dca56496, Dca21008, Dca46053, Dca16309, Dca54078, Dca21966, Dca45507, Dca44158, Dca15500, Dca3640,
Dca5296, Dca5069, Dca49443, Dca6722, Dca2366, Dca8032, Dca46387, Dca26369, Dca26973, Dca21002, Dca53126, Dca12968, Dca35853, Dca36828, Dca1500, Dca59047, Dca53524, Dca11941, Dca60155, Dca21844, Dca50505, Dca23358, Dca5926, Dca30227, Dca27835,
Dca5277, Dca41754, Dca22783, Dca18623, Dca11897, Dca51355, Dca33047, Dca16392, Dca35233, Dca11066, Dca27401, Dca15617, Dca12492, Dca11518, Dca3396, Dca44599, Dca2994, Dca9839, Dca29795, Dca1001, Dca3360, Dca53167, Dca40776, Dca35768, Dca42960,
Dca33419, Dca18971, Dca1584, Dca2158, Dca1312, Dca38436, Dca21838, Dca42184, Dca38727, Dca13355, Dca12994, Dca27111, Dca49843, Dca55204, Dca35921, Dca1844, Dca42340, Dca26709, Dca15971, Dca62142, Dca43508, Dca7876, Dca31362, Dca12567, Dca9863,
Dca32513, Dca59836, Dca33027, Dca41652, Dca56005, Dca30993, Dca38599, Dca25060, Dca5355, Dca31325, Dca13425, Dca26559, Dca57709, Dca23542, Dca34376, Dca25002, Dca52693, Dca4059, Dca30715, Dca20816, Dca35529, Dca26331, Dca43457, Dca10925, Dca50263,
Dca43664, Dca10445, Dca25677, Dca61272, Dca13222, Dca24086, Dca10828, Dca50790, Dca3289, Dca23413, Dca55087, Dca36256, Dca43343, Dca14116, Dca5732, Dca20559, Dca46375, Dca31346, Dca30438, Dca4991, Dca27227, Dca49973, Dca40389, Dca61452, Dca51493,
Dca62425, Dca20055, Dca53884, Dca21311, Dca21241, Dca26444, Dca5472, Dca13198, Dca21881, Dca46588, Dca41240, Dca32349, Dca25179, Dca9733, Dca59408, Dca7778, Dca19469, Dca9136, Dca44530, Dca8354, Dca51468, Dca16888, Dca16925, Dca23724, Dca2985,
Dca328, Dca19901, Dca58849, Dca42958, Dca40638, Dca34282, Dca4245, Dca46509, Dca61959, Dca26607, Dca603, Dca40751, Dca6631, Dca20194, Dca22905, Dca35699, Dca49134, Dca44910, Dca39540, Dca8237, Dca34889, Dca4585, Dca1586, Dca1377, Dca49052,
Dca54384, Dca20539, Dca12487, Dca743, Dca16583, Dca52786, Dca46969, Dca14514, Dca17122, Dca15461, Dca32736, Dca9410, Dca25139, Dca48563, Dca42869, Dca45272, Dca60123, Dca42301, Dca51110, Dca9866, Dca21843, Dca29321, Dca34881, Dca35263, Dca48521,
Dca59472, Dca52765, Dca14205, Dca51404, Dca6666, Dca29566, Dca51031, Dca11158, Dca24348, Dca60812, Dca47747, Dca61225, Dca32901, Dca56641, Dca25497, Dca9439, Dca37770, Dca59320, Dca49972, Dca11894, Dca3487, Dca29674, Dca30973, Dca41319, Dca56050,
Dca3228, Dca11000, Dca6813, Dca29996, Dca19178, Dca46149, Dca43975, Dca36104, Dca45824, Dca22360, Dca36196, Dca59822, Dca57035, Dca25503, Dca53177, Dca62086, Dca25093, Dca9187, Dca20864, Dca26290, Dca30409, Dca33028, Dca12969, Dca4684, Dca18559,
Dca10863, Dca16391, Dca20385, Dca28019, Dca27190, Dca51451, Dca31454, Dca48954, Dca54682, Dca39834, Dca51359, Dca23988, Dca47136, Dca48358, Dca60284, Dca9313, Dca22246, Dca25993, Dca45061, Dca21223, Dca37573, Dca48768, Dca61719, Dca47236, Dca9566,
Dca6840, Dca12457, Dca22002, Dca28063, Dca61567, Dca57243, Dca16239, Dca30884, Dca37478, Dca2137, Dca5558, Dca11143, Dca53381, Dca26396, Dca30215, Dca23368, Dca11123, Dca36283, Dca51115, Dca37601, Dca27436, Dca4947, Dca20563, Dca28211, Dca11651,
Dca106, Dca41158, Dca42923, Dca12500, Dca50713, Dca17137, Dca16872, Dca8914, Dca46586, Dca12864, Dca13119, Dca15188, Dca41942, Dca51726, Dca49063, Dca54160, Dca59465, Dca23325, Dca3815, Dca512, Dca39350, Dca54614, Dca58196, Dca48890, Dca34768,
Dca4990, Dca9556, Dca5223, Dca31744, Dca42625, Dca28826, Dca3839, Dca14670, Dca49685, Dca10876, Dca3543, Dca26604, Dca4840, Dca57570, Dca20105, Dca2557, Dca54905, Dca51293, Dca6478, Dca37862, Dca28508, Dca35399, Dca27216, Dca26038, Dca59888,
Dca18519, Dca24660, Dca25207, Dca12420, Dca30856, Dca27810, Dca28424, Dca9637, Dca42975, Dca24072, Dca40947, Dca17612, Dca48489, Dca8067, Dca42345, Dca10225, Dca21555, Dca7383, Dca35409, Dca52842, Dca26724, Dca29709, Dca1811, Dca42221, Dca39686,
Dca18637, Dca51711, Dca39656, Dca33012, Dca57337, Dca48303, Dca56685, Dca62575, Dca42634, Dca14706, Dca58751, Dca1323, Dca60014, Dca49353, Dca9393, Dca13207, Dca47087, Dca13628, Dca25832, Dca30488, Dca57676, Dca21668, Dca17916, Dca57226, Dca8504,
Dca23035, Dca46061, Dca28156, Dca51188, Dca5195, Dca25232, Dca30021, Dca21702, Dca382, Dca25180, Dca27523, Dca48350, Dca42532, Dca44949
